MapMan bin: RNA biosynthesis > transcriptional regulation > transcriptional repression > transcriptional co-repressor (AFP/NINJA)
Species: Triticum turgidum
Database: MapMan bin assignment (PLAZA 5.0)
Identifier: 15.5.51.3
Parent bin: RNA biosynthesis > transcriptional regulation > transcriptional repression

Genes assigned to this bin (9):
TRITD1Av1G213680, TRITD2Av1G059870, TRITD2Bv1G070160, TRITD4Av1G021270, TRITD4Av1G021400, TRITD4Bv1G039130, TRITD4Bv1G148610, TRITD4Bv1G148700, TRITD7Bv1G154830
